MapMan bin: RNA biosynthesis > RNA polymerase II-dependent transcription > transcription termination > R-loop removal > ribonuclease (RNH1)
Species: Lotus japonicus
Database: MapMan bin assignment (MapMan store resource 543)
Identifier: 15.3.6.2.2
Parent bin: RNA biosynthesis > RNA polymerase II-dependent transcription > transcription termination > R-loop removal

Genes assigned to this bin (4):
- lotjagi4g1v0161500
- lotjagi2g1v0250200
- lotjagi2g1v0250300_lc
- lotjagi2g1v0250400
